GMP biosynthesis in Intestinimonas butyriciproducens

Class: Purine metabolism. Proteins placed by automatic annotation (unreviewed entries).

Sub-pathway: GMP from XMP (L-Gln route)
Step 1 of 1: GMP synthase (glutamine-hydrolyzing) (EC 6.3.5.2). Genes: guaA (IB211_01840c, A0A0S2W523)
  XMP + L-glutamine + ATP + H2O = GMP + L-glutamate + AMP + diphosphate + 2 H(+) [RHEA:11680]

Not placed at a step:
Other members. Genes: IB211_01817c (A0A0S2W5C2)
